Organism: Paractinoplanes abujensis. Proteins placed by automatic annotation (unreviewed entries).

Sub-pathway: (S)-malate from fumarate
Step 1 of 1: fumarate hydratase (EC 4.2.1.2). Genes: fumC (BKA14_006622, A0A7W7G5D7)
  (S)-malate = fumarate + H2O [RHEA:12460]

Sub-pathway: isocitrate from oxaloacetate
Step 1 of 2: citrate synthase (unknown stereospecificity) (EC 2.3.3.16); citrate (Si)-synthase (EC 2.3.3.1). Genes: BKA14_000459 (A0A7W7G164)
  oxaloacetate + acetyl-CoA + H2O = citrate + CoA + H(+) [RHEA:16845]
Step 2 of 2: aconitate hydratase (EC 4.2.1.3). Genes: BKA14_004292 (A0A7W7CTL8)
  citrate = D-threo-isocitrate [RHEA:10336]

Sub-pathway: succinyl-CoA from 2-oxoglutarate (dehydrogenase route)
Step 1 of 1: dihydrolipoyllysine-residue succinyltransferase (EC 2.3.1.61); oxoglutarate dehydrogenase (succinyl-transferring) (EC 1.2.4.2). Genes: BKA14_007137 (A0A7W7CYG5)
  N(6)-[(R)-dihydrolipoyl]-L-lysyl-[protein] + succinyl-CoA = N(6)-[(R)-S(8)-succinyldihydrolipoyl]-L-lysyl-[protein] + CoA [RHEA:15213]
  N(6)-[(R)-lipoyl]-L-lysyl-[protein] + 2-oxoglutarate + H(+) = N(6)-[(R)-S(8)-succinyldihydrolipoyl]-L-lysyl-[protein] + CO2 [RHEA:12188]

Sub-pathway: succinate from succinyl-CoA (ligase route)
Step 1 of 1: succinate--CoA ligase (ADP-forming) (EC 6.2.1.5); succinate--CoA ligase (GDP-forming) (EC 6.2.1.4). Genes: sucD (BKA14_005400, A0A7W7CV51), sucC (BKA14_005401, A0A7W7CXT4)
  succinate + ATP + CoA = succinyl-CoA + ADP + phosphate [RHEA:17661]
  GTP + succinate + CoA = succinyl-CoA + GDP + phosphate [RHEA:22120]

Not placed at a step:
Other members. Genes: BKA14_002043 (A0A7W7CRC9), BKA14_002044 (A0A7W7CS00), BKA14_004873 (A0A7W7CU30), BKA14_005868 (A0A7W7CY80)

Pathway: tricarboxylic acid cycle (carbohydrate metabolism) in Paractinoplanes abujensis.
